# Coenzyme metabolism > iron-sulfur cluster assembly machinery > plastid-to-cytosol iron-sulfur cluster transfer > transfer factor (NEET)

Organism: Digitaria exilis
Source: MapMan bin assignment (PLAZA 5.0)

Genes assigned to this bin (2):
- Dexi2A01G0026280
- Dexi2B01G0024910

Identifier: 7.11.4.1
Parent bin: Coenzyme metabolism > iron-sulfur cluster assembly machinery > plastid-to-cytosol iron-sulfur cluster transfer
